L-methionine biosynthesis via salvage pathway in Pseudomonas brassicae

Class: Amino-acid biosynthesis. Proteins placed by automatic annotation (unreviewed entries).

Sub-pathway: L-methionine from S-methyl-5-thio-alpha-D-ribose 1-phosphate
Step 1 of 6: S-methyl-5-thioribose-1-phosphate isomerase (EC 5.3.1.23). Genes: mtnA (G3436_16240, A0A6B3NNZ1)
  5-(methylsulfanyl)-alpha-D-ribose 1-phosphate = 5-(methylsulfanyl)-D-ribulose 1-phosphate [RHEA:19989]
  5-deoxy-alpha-D-ribose 1-phosphate = 5-deoxy-D-ribulose 1-phosphate [RHEA:61296]
